Pathway: Xylene degradation - Kroppenstedtia pulmonis
KEGG pathway kpul00622
Organism: Kroppenstedtia pulmonis (Prokaryotes > Bacteria > Bacilli > Kroppenstedtia)
Derived from the reference map by orthology, which does not show that the pathway is active here.
Only part of this genome's gene assignments is listed here.
Class: Metabolism > Xenobiotics biodegradation and metabolism

Reactions
  4-Methylbenzyl alcohol => p-Tolualdehyde. 4-Methylbenzyl alcohol + NAD+ <=> p-Tolualdehyde + NADH + H+ (R05282, EC 1.1.1.90). Catalysed by aryl-alcohol dehydrogenase: GXN76_05615.
  2-Methylbenzyl alcohol => 2-Methylbenzaldehyde. 2-Methylbenzyl alcohol + NAD+ <=> 2-Methylbenzaldehyde + NADH + H+ (R05348, EC 1.1.1.90). Catalysed by aryl-alcohol dehydrogenase: GXN76_05615.
  3-Methylbenzyl alcohol => 3-Methylbenzaldehyde. 3-Methylbenzyl alcohol + NAD+ <=> 3-Methylbenzaldehyde + NADH + H+ (R05347, EC 1.1.1.90). Catalysed by aryl-alcohol dehydrogenase: GXN76_05615.
